Organism: Thermobaculum terrenum ATCC BAA-798. Proteins placed by automatic annotation (unreviewed entries).

Other members. Genes: lspA (Tter_1345, D1CBT7)

Pathway: lipoprotein biosynthesis (signal peptide cleavage) (protein modification) in Thermobaculum terrenum ATCC BAA-798.
